Pathway: Monobactam biosynthesis - Nocardioides euryhalodurans
KEGG pathway noy00261
Organism: Nocardioides euryhalodurans (Prokaryotes > Bacteria > Actinomycetota > Nocardioides)
Projected from a reference pathway through KEGG orthologs, so not all of it need apply to this organism.
Class: Metabolism > Biosynthesis of other secondary metabolites

Monobactams are beta-lactam antibiotics containing a monocyclic beta-lactam nucleus, which is structurally different from penicillin and cephalosporin core structures with another fused ring. This diagram shows biosynthesis of nocardicin A, a naturally occurring monobactam, via the pentapeptide formed by condensation of L-4-hydroxyphenylglycine (L-pHPG), L-arginine and L-serine. Other naturally occurring monobactams are also shown but the biosynthetic pathway is not yet fully characterized. Sulfazecin and other 3-aminomonobactamic acid derivatives are derived from serine or threonine, and tabtoxinine-beta-lactam is a phytotoxin. Aztreonam, a synthetic monobactam originally isolated as SQ 26,180 from Chromobacterium violaceum, is the first clinically used monobactam.

Reactions:
L-Aspartate => 4-Phospho-L-aspartate. ATP + L-Aspartate <=> ADP + 4-Phospho-L-aspartate (R00480, EC 2.7.2.4). Catalysed by aspartate kinase: EXE57_10460.
Sulfate => Adenylyl sulfate. ATP + Sulfate <=> Diphosphate + Adenylyl sulfate (R00529, EC 2.7.7.4). Catalysed by sulfate adenylyltransferase subunit 1: cysN (EXE57_14800); sulfate adenylyltransferase subunit 2: cysD (EXE57_14805); sulfate adenylyltransferase: cysC (EXE57_14825).
Pyruvate + L-Aspartate 4-semialdehyde => (2S,4S)-4-Hydroxy-2,3,4,5-tetrahydrodipicolinate. L-Aspartate 4-semialdehyde + Pyruvate <=> (2S,4S)-4-Hydroxy-2,3,4,5-tetrahydrodipicolinate + H2O (R10147, EC 4.3.3.7). Catalysed by 4-hydroxy-tetrahydrodipicolinate synthase: dapA (EXE57_03620), EXE57_11605.
(2S,4S)-4-Hydroxy-2,3,4,5-tetrahydrodipicolinate => 2,3,4,5-Tetrahydrodipicolinate. 2,3,4,5-Tetrahydrodipicolinate + NAD+ + H2O <=> (2S,4S)-4-Hydroxy-2,3,4,5-tetrahydrodipicolinate + NADH + H+ (R04198, EC 1.17.1.8). Catalysed by 4-hydroxy-tetrahydrodipicolinate reductase: dapB (EXE57_09625), EXE57_19055.
(2S,4S)-4-Hydroxy-2,3,4,5-tetrahydrodipicolinate => 2,3,4,5-Tetrahydrodipicolinate. 2,3,4,5-Tetrahydrodipicolinate + NADP+ + H2O <=> (2S,4S)-4-Hydroxy-2,3,4,5-tetrahydrodipicolinate + NADPH + H+ (R04199, EC 1.17.1.8). Catalysed by 4-hydroxy-tetrahydrodipicolinate reductase: dapB, EXE57_19055.
(S)-4-Hydroxymandelate => 4-Hydroxyphenylglyoxylate. (S)-4-Hydroxymandelate + Oxygen <=> 4-Hydroxyphenylglyoxylate + Hydrogen peroxide (R06633, EC 1.1.3.46). Catalysed by 4-hydroxymandelate oxidase: EXE57_04390.

Other genes on the map:
EXE57_10455: aspartate-semialdehyde dehydrogenase [K00133; EC 1.2.1.11]
